RNA processing > RNA homeostasis > Exon Junction complex (EJC) > peripheral components > component RNPS1
Cucumis sativus, MapMan bin assignment (MapMan store resource 536)

Identifier: 16.4.5.2.1
Parent bin: RNA processing > RNA homeostasis > Exon Junction complex (EJC) > peripheral components

Genes assigned to this bin (1):
- csav3_4g031880
